Protoheme biosynthesis in Caldimonas brevitalea

Class: Porphyrin-containing compound metabolism. Proteins placed by automatic annotation (unreviewed entries).

Sub-pathway: protoheme from protoporphyrin-IX
Step 1 of 1: protoporphyrin ferrochelatase (EC 4.98.1.1); coproporphyrin ferrochelatase (EC 4.99.1.9). Genes: hemH (AAW51_1936, A0A0G3BH06)
  heme b + 2 H(+) = protoporphyrin IX + Fe(2+) [RHEA:22584]
  Fe-coproporphyrin III + 2 H(+) = coproporphyrin III + Fe(2+) [RHEA:49572]

Not placed at a step:
Other members. Genes: hemY (AAW51_4412, A0A0G3BSW7)
